One subsystem of EMBL GEMs Sphingomonas indica Dd16, a genome-scale metabolic model of Sphingomonas indica Dd16: 4 reactions and 4 genes.
The model file names no subsystems; reactions are grouped by the subsystem or pathway that their identifiers have in BiGG, VMH, KEGG or MetaCyc, so a group may be only a fragment of its pathway.

1. Glutamine synthetase, EC 6.3.1.2
   ATP + L-Glutamate + Ammonium → ADP + L-Glutamine + H+ + Phosphate  (cytosol)
   Genes: WP_085217543.1

2. Glutaminase, EC 6.3.5.5
   L-Glutamine + H2O → L-Glutamate + Ammonium  (cytosol)
   Genes: WP_085217440.1

3. Glutamate dehydrogenase  NAD, EC 1.4.1.4
   L-Glutamate + H2O + NAD+ → 2-Oxoglutarate + H+ + NADH + Ammonium  (cytosol)
   Genes: WP_085218226.1 or WP_085219439.1

4. Glutamate dehydrogenase (NADP), EC 1.4.1.4
   L-Glutamate + H2O + NADP+ ⇌ 2-Oxoglutarate + H+ + NADPH + Ammonium  (cytosol)
   Genes: WP_085218226.1

Genes: WP_085217543.1, WP_085218226.1, WP_085219439.1, WP_085217440.1

Subsystem: Glutamate metabolism